EMBL GEMs Cupriavidus necator N 1: Reactions with no subsystem
Organism: Cupriavidus necator N 1
25 reactions and 27 genes.

1. Alcohol dehydrogenase (propanol) (ALCD3), EC 1.1.1.202
   NAD+ + 1-Propanol ⇌ H+ + NADH + Propanal  (cytosol)
   Genes: WP_013953014.1 or WP_013956549.1

2. Alcohol dehydrogenase (butanol) NADP depnedent (ALCD4y), EC 1.1.1, 1.1.1.-, 1.1.1.1
   NADP+ + Butanol → Butanal + H+ + NADPH  (cytosol)
   Genes: WP_013952476.1

3. Arsenate reductase (thioredoxin) (ASR2), EC 1.20.4.4
   Arsenate + Reduced thioredoxin → Arsenite + H2O + Oxidized thioredoxin  (cytosol)
   Genes: WP_013957058.1

4. CYSS2, EC 2.5.1.47
   O-Acetyl-L-serine + Thiosulfate → Acetate + S-Sulfo-L-cysteine  (cytosol)
   Genes: WP_013955858.1

5. 3 hydroxyacyl CoA dehydratase  3 hydroxydodecanoyl CoA (ECOAH5_2)
   (S)-3-Hydroxydodecanoyl-CoA ⇌ H2O + Trans Dodec 2 enoyl CoA  (cytosol)
   Genes: WP_013959413.1 or WP_013959545.1

6. NAD(P)H-flavin oxidoreductase (FLDO), EC 1.5.1.39
   Reduced FMN + NADP+ → FMN + H+ + NADPH  (cytosol)
   Genes: WP_013954182.1

7. Flavodoxin reductase (NADPH) (FLDR), EC 1.19.1.1, 1.19.1.
   H+ + NADPH + Flavodoxin (oxidized) - obsolete → NADP+ + Flavodoxin (reduced) - obsolete  (cytosol)
   Genes: (WP_013953788.1 and WP_041228552.1) or (WP_041228552.1 and WP_080569536.1)

8. Glutaredoxin reductase (GRXR), EC 1.8.4.2
   Glutaredoxin (oxidized) + 2 Reduced glutathione → Glutaredoxin (reduced) + Oxidized glutathione  (cytosol)
   Genes: WP_013955430.1 or WP_041228169.1

9. Glutathione peroxidase (GTHPe_1)
   Oxidized glutathione + 2 H2O ⇌ 2 Reduced glutathione + Hydrogen peroxide  (extracellular space)
   Genes: WP_041228117.1

10. 3 hydroxyacyl CoA dehydrogenase  acetoacetyl CoA (HACD1_2)
   Acetoacetyl-CoA + H+ + NADH ⇌ NAD+ + S 3 Hydroxybutyryl CoA  (cytosol)
   Genes: WP_013955379.1 or WP_013955549.1

11. 3 hydroxyacyl CoA dehydratase  3 hydroxybutanoyl CoA (ECOAH1_2)
   S 3 Hydroxybutyryl CoA ⇌ Crotonoyl-CoA + H2O  (cytosol)
   Genes: WP_013959413.1 or WP_013959545.1

12. 3-ketoacyl-CoA thiolase (KAT2), EC 2.3.1.9
   3-Oxohexanoyl-CoA + CoA → Acetyl-CoA + Butanoyl-CoA  (cytosol)
   Genes: WP_013952394.1 or WP_013958737.1 or WP_013958884.1 or WP_013959328.1

13. Hydroxymethylglutaryl CoA synthase (ir) (HMGCOASi), EC 2.3.3.10
   Acetoacetyl-CoA + Acetyl-CoA + H2O → CoA + H+ + Hydroxymethylglutaryl CoA  (cytosol)

14. 3-ketoacyl-CoA thiolase (KAT3), EC 2.3.1.9
   3-Oxooctanoyl-CoA + CoA → Acetyl-CoA + Hexanoyl-CoA (n-C6:0CoA)  (cytosol)
   Genes: WP_013952394.1 or WP_013958884.1 or WP_013959328.1

15. 3-ketoacyl-CoA thiolase (KAT4), EC 2.3.1.9
   3-Oxodecanoyl-CoA + CoA → Acetyl-CoA + Octanoyl-CoA (n-C8:0CoA)  (cytosol)
   Genes: WP_013952394.1 or WP_013958884.1 or WP_013959328.1

16. 3-ketoacyl-CoA thiolase (KAT5), EC 2.3.1.9
   3-Oxododecanoyl-CoA + CoA → Acetyl-CoA + Decanoyl-CoA (n-C10:0CoA)  (cytosol)
   Genes: WP_013952394.1 or WP_013958884.1 or WP_013959328.1

17. 3-ketoacyl-CoA thiolase (KAT6), EC 2.3.1.9
   3-Oxotetradecanoyl-CoA + CoA → Acetyl-CoA + Dodecanoyl-CoA (n-C12:0CoA)  (cytosol)
   Genes: WP_013952394.1 or WP_013958884.1 or WP_013959328.1

18. 3-ketoacyl-CoA thiolase (KAT7), EC 2.3.1.9
   3-Oxohexadecanoyl-CoA + CoA → Acetyl-CoA + Tetradecanoyl-CoA (n-C14:0CoA)  (cytosol)
   Genes: WP_013952394.1 or WP_013958884.1 or WP_013959328.1

19. NADH oxidase (NOX), EC 1.6.3.3
   H+ + NADH + O2 → Hydrogen peroxide + NAD+  (cytosol)
   Genes: WP_013954426.1 and WP_013956304.1

20. OP4ENH3, EC 4.2.1.80
   H2O + 2-Oxopent-4-enoate → 4-Hydroxy-2-oxopentanoate  (cytosol)
   Genes: WP_085959693.1

21. HOPNTAL3, EC 4.1.3.39
   4-Hydroxy-2-oxopentanoate → Acetaldehyde + Pyruvate  (cytosol)
   Genes: WP_013956759.1

22. Alcohol dehydrogenase (ethanol, NADP) (ALCD2yi), EC 1.1.1.71
   Acetaldehyde + H+ + NADPH → Ethanol + NADP+  (cytosol)
   Genes: WP_013955812.1

23. Phosphoglycerate mutase (PGM_1), EC 5.4.2.12
   3-Phospho-D-glycerate ⇌ D-Glycerate 2-phosphate  (cytosol)
   Genes: WP_013955576.1

24. Succinyldiaminopimelate transaminase (SDPTAi), EC 2.6.1.17
   L-Glutamate + N-Succinyl-2-L-amino-6-oxoheptanedioate → 2-Oxoglutarate + N-Succinyl-LL-2,6-diaminoheptanedioate  (cytosol)
   Genes: WP_013957861.1

25. Biomass reaction (Growth)
   0.000215957 10-Formyltetrahydrofolate + 0.497466 L-Alanine + 0.000215957 S-Adenosyl-L-methionine + 0.286451 L-Arginine + 0.233442 L-Asparagine + 0.233442 L-Aspartate + 52.4155 ATP + 0.00504062 Calcium + 0.00504062 Chloride + 0.000557809 CoA + 9.68419e-05 Co2+ + 0.129292 CTP + 0.000686609 Cu2+ + 0.0886878 L-Cysteine + 0.0253397 DATP + 0.0261638 DCTP + 0.0261638 DGTP + 0.0253397 DTTP + 0.000215957 FAD + 0.00650293 Fe2+ + 0.00756142 Fe3+ + 0.254849 L-Glutamine + 0.254849 L-Glutamate + 0.59329 Glycine + 0.208303 GTP + 47.0666 H2O + 0.0917461 L-Histidine + 0.281354 L-Isoleucine + 0.189029 Potassium + 0.436303 L-Leucine + 0.332324 L-Lysine + 0.148832 L-Methionine + 0.00840103 Magnesium + 0.000215957 5,10-Methylenetetrahydrofolate + 0.000669178 Mn2+ + 9.68419e-05 Menaquinol 8 + 0.00177318 NAD+ + 0.000432883 NADP+ + 0.179414 L-Phenylalanine + 0.214074 L-Proline + 0.000215957 Pyridoxal 5'-phosphate + 0.000215957 Riboflavin + 0.208977 L-Serine + 0.004201 Sulfate + 0.000215957 5,6,7,8-Tetrahydrofolate + 0.000215957 Thiamine diphosphate + 0.245675 L-Threonine + 0.0550478 L-Tryptophan + 0.133541 L-Tyrosine + 0.0968419 Undecaprenyl-diphospho-N-acetylmuramoyl-(N-acetylglucosamine)-L-ala-D-glu-meso-2,6-diaminopimeloyl-D-ala-D-ala + 0.139553 UTP + 0.409798 L-Valine + 0.000330231 Zinc → 52.2462 ADP + 52.2462 H+ + 52.242 Phosphate + 0.749462 Diphosphate  (cytosol)